# Enzyme classification > EC_4 lyases > EC_4.3 carbon-nitrogen lyase

Organism: Chenopodium quinoa
Source: MapMan bin assignment (PLAZA 5.0)

Genes assigned to this bin (17):
LOC110683549, LOC110717738, LOC110683949, AUR62030346, AUR62041098, AUR62026165, LOC110712824, LOC110712834, LOC110732822, LOC110698135, AUR62001790, LOC110721791, LOC110738790, AUR62018874, LOC110688185, LOC110715934, AUR62041099

Identifier: 50.4.3
Parent bin: Enzyme classification > EC_4 lyases
